Organism: Marchantia polymorpha
Source: MapMan bin assignment (PLAZA 5.0)

Genes assigned to this bin (2):
- Mapoly0038s0025
- Mapoly0125s0011

MapMan bin: Phytohormone action > gibberellin > modification and degradation > SAM-dependent carboxyl methyltransferase (GAMT)
Identifier: 11.6.3.2
Parent bin: Phytohormone action > gibberellin > modification and degradation
